Organism: Aliiroseovarius halocynthiae. Proteins placed by automatic annotation (unreviewed entries).

Sub-pathway: L-homocysteine from O-succinyl-L-homoserine
Step 1 of 1. Genes: metZ (FIL88_09870, A0A545SRE0)
  O-succinyl-L-homoserine + hydrogen sulfide = L-homocysteine + succinate [RHEA:27826]

Sub-pathway: L-homoserine from L-aspartate
Step 1 of 3: aspartate kinase (EC 2.7.2.4). Genes: FIL88_03120 (A0A545SUD4)
  L-aspartate + ATP = 4-phospho-L-aspartate + ADP [RHEA:23776]
Step 2 of 3: aspartate-semialdehyde dehydrogenase (EC 1.2.1.11). Genes: asd (FIL88_00450, A0A545SZP8)
  L-aspartate 4-semialdehyde + phosphate + NADP(+) = 4-phospho-L-aspartate + NADPH + H(+) [RHEA:24284]

Sub-pathway: O-acetyl-L-homoserine from L-homoserine
Step 1 of 1: homoserine O-acetyltransferase (EC 2.3.1.31). Genes: metAA (FIL88_05960, A0A545SVX4)
  L-homoserine + acetyl-CoA = O-acetyl-L-homoserine + CoA [RHEA:13701]

Not placed at a step:
Other members. Genes: FIL88_04875 (A0A545SVB5)

Pathway: L-methionine biosynthesis via de novo pathway (amino-acid biosynthesis) in Aliiroseovarius halocynthiae.
